A KEGG organism pathway
Organism: Rickettsia akari (Prokaryotes > Bacteria > Alphaproteobacteria > Rickettsia)
Derived from the reference map by orthology, which does not show that the pathway is active here.

[Reaction sequence 1 (genes listed for only part of it)]
1) L-Methionine => S-Adenosyl-L-methionine. Orthophosphate + Diphosphate + S-Adenosyl-L-methionine <=> ATP + L-Methionine + H2O (R00177, EC 2.5.1.6). Catalysed by S-adenosylmethionine synthetase: A1C_06040.
2) S-Adenosyl-L-methionine => S-Adenosyl-L-homocysteine. S-Adenosyl-L-methionine + DNA cytosine <=> S-Adenosyl-L-homocysteine + 5-Methylcytosine in DNA (R04858, EC 2.1.1.37). Catalysed by DNA (cytosine-5)-methyltransferase 1: A1C_00365.
3) S-Adenosyl-L-homocysteine => L-Homocysteine. Reaction R00192. No gene is listed for this step.
4) L-Serine + L-Homocysteine => L-Cystathionine. Reaction R01290. No gene is listed for this step.

[Further reactions]
  5'-Methylthioadenosine => S-Methyl-5-thio-D-ribose 1-phosphate. 5'-Methylthioadenosine + Orthophosphate <=> Adenine + S-Methyl-5-thio-D-ribose 1-phosphate (R01402, EC 2.4.2.28). Catalysed by purine-nucleoside/S-methyl-5'-thioadenosine phosphorylase / adenosine deaminase: A1C_03610.
  L-Aspartate => 4-Phospho-L-aspartate. ATP + L-Aspartate <=> ADP + 4-Phospho-L-aspartate (R00480, EC 2.7.2.4). Catalysed by aspartate kinase: A1C_05685.
  4-Phospho-L-aspartate => L-Aspartate 4-semialdehyde. L-Aspartate 4-semialdehyde + Orthophosphate + NADP+ <=> 4-Phospho-L-aspartate + NADPH + H+ (R02291, EC 1.2.1.11). Catalysed by aspartate-semialdehyde dehydrogenase: A1C_02350.
  2-Oxobutanoate <=> (S)-2-Aminobutanoate. (S)-2-Aminobutanoate + 2-Oxoglutarate <=> 2-Oxobutanoate + L-Glutamate (R10991, EC 2.6.1.42). Catalysed by branched-chain amino acid aminotransferase: A1C_03195.
  3-Sulfino-L-alanine => 3-Sulfinylpyruvate. 3-Sulfino-L-alanine + 2-Oxoglutarate <=> 3-Sulfinylpyruvate + L-Glutamate (R02619, EC 2.6.1.1). Catalysed by aspartate aminotransferase: A1C_00650.
  L-Cysteine <=> Mercaptopyruvate. L-Cysteine + 2-Oxoglutarate <=> Mercaptopyruvate + Glutamate (R00896, EC 2.6.1.1). Catalysed by aspartate aminotransferase: A1C_00650.
  L-Cysteate <=> 3-Sulfopyruvate. L-Cysteate + 2-Oxoglutarate <=> 3-Sulfopyruvate + L-Glutamate (R02433, EC 2.6.1.1). Catalysed by aspartate aminotransferase: A1C_00650.
  (2R)-3-Sulfolactate <=> 3-Sulfopyruvate. (2R)-3-Sulfolactate + NAD+ <=> 3-Sulfopyruvate + NADH + H+ (R07136, EC 1.1.1.37). Catalysed by malate dehydrogenase: A1C_02825.

This pathway is Cysteine and methionine metabolism - Rickettsia akari.
KEGG pathway rak00270
Class: Metabolism > Amino acid metabolism
